EMBL GEMs Porphyromonas macacae DSM 20710 JCM 13914, a genome-scale metabolic model of Porphyromonas macacae DSM 20710 JCM 13914: subsystems with one or two reactions
The model file names no subsystems; reactions are grouped by the subsystem or pathway that their identifiers have in BiGG, VMH, KEGG or MetaCyc, so a group may be only a fragment of its pathway.

- 4-Hydroxybutanoyl-CoA → H2O + Vinylacetyl-CoA in the cytosol. 4-hydroxybutanoyl-CoA dehydratase, encoded by WP_018360031.1.
- CO2 + H2O ⇌ H+ + Bicarbonate in the cytosol. HCO3 equilibration reaction (EC 4.2.1.1), spontaneous (no gene).
Subsystem: Butanoate metabolism

- N-Acetyl-D-glucosamine 6-phosphate ⇌ N-Acetyl-D-glucosamine 1-phosphate in the cytosol. Phosphoacetylglucosamine mutase (EC 5.4.2.3), no gene assigned.
Subsystem: Aminosugars metabolism

- Crotonoyl-CoA + H+ + NADH → Butanoyl-CoA + NAD+ in the cytosol. Acyl-CoA dehydrogenase (butanoyl-CoA) (EC 1.3.99.2), encoded by WP_018360059.1.
- H+ + Trans-Hex-2-enoyl-CoA + NADH → Hexanoyl-CoA (n-C6:0CoA) + NAD+ in the cytosol. Acyl-CoA dehydrogenase (hexanoyl-CoA) (EC 1.3.1.44), encoded by WP_018360059.1.
Subsystem: Fatty Acid Degradation

- DAMP + DATP ⇌ 2 DADP in the cytosol. Adenylate kinase (d form), encoded by WP_018361254.1.
Subsystem: Nucleotides

- 5-amino-1-(5-phospho-D-ribosyl)imidazole + H2O → 4-Amino-5-hydroxymethyl-2-methylpyrimidine + Glycolaldehyde + 0.5 O2 + Phosphate in the cytosol. 4 amino 5 hydroxymethyl 2 methylpyrimidine synthetase, encoded by WP_025079323.1.
Subsystem: Coenzymes and prosthetic groups

- 5-amino-1-(5-phospho-D-ribosyl)imidazole + CO2 ⇌ 5-amino-1-(5-phospho-D-ribosyl)imidazole-4-carboxylate + H+ in the cytosol. Phosphoribosylaminoimidazole carboxylase (EC 4.1.1.21), encoded by WP_018360170.1.
Subsystem: IMP Biosynthesis

- H+ + NADH + Propanal ⇌ NAD+ + 1-Propanol in the cytosol. Alcohol dehydrogenase Propanal (EC 1.1.1.202), encoded by WP_018360034.1.
Subsystem: 1 2 Propanediol Catabolism

- Allantoin [extracellular space] + H+ [extracellular space] ⇌ Allantoin [cytosol] + H+ [cytosol]. Allantoin transport in via proton symport, no gene assigned.
Subsystem: Purine metabolism

- 199 H2O + Amylose (n=300 repeat units, alpha-1,4-glc) → 100 D-Glucose + 100 Maltose in the extracellular space. Amylose hydrolysis by alpha-1,4-amylase, encoded by WP_018359583.1.
Subsystem: Starch metabolism

- ATP [cytosol] + H2O [cytosol] + L-Arginine [extracellular space] → ADP [cytosol] + L-Arginine [cytosol] + H+ [cytosol] + Phosphate [cytosol]. L-arginine transport via ABC system (EC 3.6.3.21), no gene assigned.
Subsystem: ATP-driven transport

- Betaine aldehyde + H2O + NAD+ → Glycine betaine + 2 H+ + NADH in the cytosol. Betaine-aldehyde dehydrogenase (EC 1.2.1.8), no gene assigned.
- Glycine + H+ + Lipoylprotein → CO2 + S Aminomethyldihydrolipoylprotein in the cytosol. Glycine-cleavage complex (EC 1.4.4.2), no gene assigned.
Subsystem: Glycine, serine and threonine metabolism

- Choline + NAD+ → Betaine aldehyde + H+ + NADH in the cytosol. Choline dehydrogenase (EC 1.1.1.1), encoded by WP_018360034.1 or WP_018360035.1.
Subsystem: Other Amino Acid Metabolism

- H2O + Choline sulfate → Choline + H+ + Sulfate in the cytosol. CHOLINE-SULFATASE-RXN (EC 3.1.6.6), encoded by WP_018361270.1.
Subsystem: Alternate Carbon and Nitrogen source, Amines and Polyamines Metabolism

- Dihydroneopterin → Glycolaldehyde + 2 Amino 4 hydroxy 6 hydroxymethyl 7 8 dihydropteridine in the cytosol. Dihydroneopterin aldolase, encoded by WP_018361104.1 or WP_025079592.1.
Subsystem: Folate biosynthesis

- GTP + 3 H2O → Formate + 2 H+ + Diphosphate + 2 5 Diamino 6 hydroxy 4 5 phosphoribosylamino pyrimidine in the cytosol. GTP cyclohydrolase II, encoded by WP_018359854.1.
- H+ + H2O + 2 5 Diamino 6 hydroxy 4 5 phosphoribosylamino pyrimidine → 5-Amino-6-(5'-phosphoribosylamino)uracil + Ammonium in the cytosol. Diaminohydroxyphosphoribosylaminopyrimidine deaminase, encoded by WP_018360068.1.
Subsystem: Riboflavin metabolism

- 5,6-dihydrouracil + NADP+ ⇌ H+ + NADPH + Uracil in the cytosol. Dihydrouracil dehydrogenase (NADP) (EC 1.3.1.2), encoded by WP_018360802.1.
Subsystem: Pyrimidine catabolism

- ATP + CoA + Hexadecanoate (n-C16:0) → AMP + Palmitoyl-CoA (n-C16:0CoA) + Diphosphate in the cytosol. Fatty acid  CoA ligase  hexadecanoate (EC 6.2.1.3), encoded by WP_025079424.1.
Subsystem: Fatty acid activation

- 3 H+ + Malonyl-[acyl-carrier protein] + 2 NADPH + Octadecanoyl-ACP (n-C18:0ACP) → Acyl carrier protein + CO2 + H2O + 2 NADP+ + Eicosanoyl-ACP (n-C20:0) in the cytosol. Fatty acid biosynthesis (n-C20:0), no gene assigned.
Subsystem: Fatty acid synthesis

- Methanesulfonate + O2 + Flavin mononucleotide reduced → Formaldehyde + FMN + H+ + H2O + Sulfite in the cytosol. FmnRD dependent monooxygenase  methanesulfonate, no gene assigned.
Subsystem: Phosphate and sulfur

- FMN + H+ + NADPH → NADP+ + Flavin mononucleotide reduced in the cytosol. FMN reductase  NADPH dependent, encoded by WP_018359474.1.
Subsystem: Membrane bioenergetics

- NADP+ + Reduced ferredoxin ⇌ H+ + NADPH + Oxidized ferredoxin in the cytosol. FRDO (EC 1.18.1.2), encoded by WP_018360557.1 and WP_018360558.1.
Subsystem: Respiratory chain

- 5,6,7,8-Tetrahydrofolate + S Aminomethyldihydrolipoylprotein → 5,10-Methylenetetrahydrofolate + Ammonium + Dihydrolipolprotein in the cytosol. Glycine cleavage complex (EC 2.1.2.10), encoded by WP_018360442.1 or (WP_018360171.1 and WP_018360442.1).
Subsystem: One carbon pool by folate

- 4-Aminobutanoate [cytosol] + L-Glutamate [extracellular space] ⇌ L-Glutamate [cytosol] + 4-Aminobutanoate [extracellular space]. 4-aminobutyrate/glutamate antiport, no gene assigned.
Subsystem: Putative Transporters

- ATP + (R)-Glycerate → 3-Phospho-D-glycerate + ADP + H+ in the cytosol. Glycerate kinase (EC 2.7.1.31), encoded by WP_018359732.1.
Subsystem: Glyoxylate Metabolism

- 1124 H2O + Glycogen (n=1500 repeat units) (glc alpha 1,4/6 glc) → 750 D-Glucose + 375 Maltose in the extracellular space. Glycogen hydrolysis by samylases, encoded by WP_018359583.1.
Subsystem: Glycogen Metabolism

- (R)-S-Lactoylglutathione ⇌ Reduced glutathione + Methylglyoxal in the cytosol. Glyoxalase I; Ni-dependent (EC 4.4.1.5), encoded by WP_018359810.1.
Subsystem: Calvin cycle/Pentose phosphate pathway

- 2 Reduced glutathione + Hydrogen peroxide → Oxidized glutathione + 2 H2O in the cytosol. Glutathione peridoxase (EC 1.11.1.9), encoded by WP_018359548.1.
Subsystem: Glutathione metabolism

- 2 H+ + NADH + Hydroxylamine → H2O + NAD+ + Ammonium in the cytosol. Hydroxylamine reductase (EC 1.7.99.1), encoded by WP_018361118.1.
Subsystem: Nitrite metabolism

- H2O + 4-Imidazolone-5-propanoate → N-Formimidoyl-L-glutamate in the cytosol. Imidazolonepropionase (EC 3.5.2, 3.5.2.7), encoded by WP_018360609.1.
Subsystem: Amino acids and related molecules

- H2O + Maltose → 2 D-Glucose in the cytosol. Alpha glucosidase (EC 3.2.1.20), encoded by WP_018361135.1.
Subsystem: Starch and sucrose metabolism

- 2-Methylcitrate ⇌ Methylisocitrate in the cytosol. Methyl cis aconitase, no gene assigned.
Subsystem: Carbohydrates and related molecules

- H+ + Nicotinate + 5-Phospho-alpha-D-ribose 1-diphosphate → Nicotinate D-ribonucleotide + Diphosphate in the cytosol. NAPRTase (EC 2.4.2.11), encoded by WP_018361110.1.
Subsystem: Nicotinate and nicotinamide metabolism

- ATP + H2O → ADP + H+ + Phosphate in the cytosol. Nucleoside-triphosphatase (ATP) (EC 3.6.4.9), encoded by WP_018361011.1 or WP_018361094.1 or WP_040575238.1.
- ATP + H2O → ADP + H+ + Phosphate in the cytosol. ATP maintenance requirement (EC 3.6.1.15, 3.6.1.3, 3.6.1.5), spontaneous (no gene).
Subsystem: Biomass and maintenance functions

- 2 H+ + Nitrate + Ferredoxin (reduced form 4:2) → H2O + Nitrite + Ferredoxin (oxidized form 4:2) in the cytosol. Nitrate reductase (ferredoxin), no gene assigned.
- 5 H+ + Nitrite + 2 Ferredoxin (reduced form 4:2) → H2O + 2 Ferredoxin (oxidized form 4:2) + Hydroxylamine in the cytosol. Nitrite Reductase (hydroxylamine forming), no gene assigned.
Subsystem: Nitrate Reduction Pathway

- ATP + Diphosphate → ADP + Inorganic triphosphate in the cytosol. Polyphosphate kinase, encoded by WP_018359614.1.
- ATP + Phosphate → ADP + Diphosphate in the cytosol. Polyphosphate kinase, encoded by WP_018359614.1.
Subsystem: Respiration

- O2 + Pyridoxine → Hydrogen peroxide + Pyridoxal in the cytosol. Pyridoxine oxidase (EC 1.4.3.5), encoded by WP_018361283.1.
Subsystem: Vitamin B6 metabolism

- 2 Hydrogen peroxide + Pyridoxamine → 2 H2O + Ammonium + 0.5 O2 + Pyridoxal in the cytosol. Pyridoxal oxidase (EC 1.4.3.5), encoded by WP_018361283.1.
Subsystem: Pyridoxine Metabolism

- H2O + Raffinose → D-Fructose + Melibiose in the cytosol. Raffinose hydrolyzing enzyme (EC 3.2.1.26), encoded by WP_018360975.1.
Subsystem: Raffinose Metabolism

- H2O + Raffinose → D-Fructose + Melibiose in the periplasm. Raffinose hydrolase (EC 3.2.1.26), encoded by WP_018360975.1.
Subsystem: Alternate Carbon source

- H+ [extracellular space] + Ribitol [extracellular space] → H+ [cytosol] + Ribitol [cytosol]. Ribitol transport in via proton symporter, no gene assigned.
- NAD+ + Ribitol ⇌ H+ + NADH + D-Ribulose in the cytosol. Ribitol dehydrogenase (EC 1.1.1.56), no gene assigned.
Subsystem: Pentose and glucuronate interconversions

- NAD+ + D-Sorbitol → D-Fructose + H+ + NADH in the cytosol. D sorbitol dehydrogenase  D fructose producing (EC 1.1.1.15), encoded by WP_018360657.1.
Subsystem: Fructose and mannose metabolism

- H+ [extracellular space] + D-Sorbitol [extracellular space] → H+ [cytosol] + D-Sorbitol [cytosol]. D sorbitol transport in via proton symport, encoded by WP_018360658.1.
Subsystem: Secondary transporters

- D-Fructose 6-phosphate + UDPglucose → H+ + Sucrose 6-phosphate + UDP in the cytosol. Sucrose phosphate synthase (EC 2.4.1.14), encoded by WP_018360261.1.
- H2O + Sucrose 6-phosphate → Phosphate + Sucrose in the cytosol. Sucrose-phosphate phosphatase (EC 3.1.3.24), no gene assigned.
Subsystem: Glycogen and sucrose metabolism

- Pyruvate + L-Serine ⇌ L-Alanine + Hydroxypyruvate in the cytosol. Serine-pyruvate aminotransferase (EC 2.6.1.51), no gene assigned.
Subsystem: Alanine, aspartate and glutamate metabolism

- Glyoxylate + L-Serine ⇌ Glycine + Hydroxypyruvate in the cytosol. Serine-glyoxilate aminotransferase (EC 2.6.1.45), no gene assigned.
Subsystem: Glyoxylate and dicarboxylate metabolism

- Succinate [cytosol] + Fumarate [extracellular space] ⇌ Fumarate [cytosol] + Succinate [extracellular space]. Succinate:fumarate antiporter, encoded by WP_018360614.1.
Subsystem: FUM transport

- DTDP-L-rhamnose + NADP+ ⇌ DTDP-4-dehydro-6-deoxy-L-mannose + H+ + NADPH in the cytosol. DTDP-4-dehydrorhamnose reductase (EC 1.1.1.133), no gene assigned.
Subsystem: Lipopolysaccharide biosynthesis

- Hydrogen peroxide + Reduced thioredoxin → 2 H2O + Oxidized thioredoxin in the cytosol. Hydrogen peroxide reductase (thioredoxin) (EC 1.11.1.16), encoded by WP_018360081.1 and WP_025079579.1.
Subsystem: Cofactor and Prosthetic Group Metabolism

- H+ + NADH + O2 + Toluene → H2O + NAD+ + Benzyl alcohol in the cytosol. Toluene monooxygenase  pWW0 (EC 1.14.13, 1.14.13.), no gene assigned.
Subsystem: Aromatic Compounds Degradation, Toluene Pathway